L-arabinan degradation in Opitutus terrae PB90-1

Class: Glycan metabolism. Proteins placed by automatic annotation (unreviewed entries).

Other members. Genes: Oter_1390 (B1ZRZ9)
